Organism: Mus musculus (translated from human by orthology)

Regulation collected from pathway and interaction resources:
Phosphorylation at Thr7179 by Cdk2 [PhosphoSite]
Phosphorylation at Ser7280 by Gsk3b [PhosphoSite, SIGNOR; PMID 21295697]
Phosphorylation at Ser7284 by Gsk3b [PhosphoSite, SIGNOR; PMID 21295697]
Phosphorylation at Ser7288 by Gsk3b [PhosphoSite, SIGNOR; PMID 21295697]
Phosphorylation at Ser7292 by Gsk3b [PhosphoSite, SIGNOR; PMID 21295697]
Phosphorylation at Ser7296 by Gsk3b [PhosphoSite, SIGNOR; PMID 21295697]

Target: Macf1
Identifier: Q9QXZ0
Protein name: Microtubule-actin cross-linking factor 1, isoforms 1/2/3/4